Pathway: Bacterial secretion system - Thermobifida alba
KEGG pathway talx03070
Organism: Thermobifida alba (Prokaryotes > Bacteria > Actinomycetota > Thermobifida)
Derived from the reference map by orthology, which does not show that the pathway is active here.
Only part of this genome's gene assignments is listed here.
Class: Environmental Information Processing > Membrane transport

Gram-negative bacteria secrete a wide range of proteins whose functions include biogenesis of organelles, such as pilli and flagella, nutrient acquisition, virulence, and efflux of drugs and other toxins. Six distinct secretion systems have been shown to mediate protein export through the inner and outer membranes of Gram-negative bacteria. These pathways are highly conserved throughout the Gram-negative bacterial species. In Gram-positive bacteria, secreted proteins are commonly translocated across the single membrane by the Sec pathway or the two-arginine (Tat) pathway.

Genes
  secE (FOF52_13680): preprotein translocase subunit SecE [K03073]
  secG (FOF52_09865): preprotein translocase subunit SecG [K03075]
  secY (FOF52_13505): preprotein translocase subunit SecY [K03076]
  ffh (FOF52_21270): signal recognition particle subunit SRP54 [K03106; EC 3.6.5.4]
  ftsY (FOF52_21240): fused signal recognition particle receptor [K03110]
  tatA (FOF52_08465): sec-independent protein translocase protein TatA [K03116]
  tatC (FOF52_08460): sec-independent protein translocase protein TatC [K03118]
  yajC (FOF52_10360): preprotein translocase subunit YajC [K03210]
  yidC (FOF52_16995): YidC/Oxa1 family membrane protein insertase [K03217]
  yidC (FOF52_18480): YidC/Oxa1 family membrane protein insertase [K03217]
  secD (FOF52_19705): SecD/SecF fusion protein [K12257]
